Organism: Sutterella parvirubra YIT 11816. Proteins placed by automatic annotation (unreviewed entries).

Member. Genes: HMPREF9440_01102 (H3KED8)
  C-terminal L-cysteinyl-[HypE protein] + carbamoyl phosphate + ATP + H2O = C-terminal S-carboxamide-L-cysteinyl-[HypE protein] + AMP + phosphate + diphosphate + H(+) [RHEA:55636]

Pathway: [NiFe] hydrogenase maturation (protein modification) in Sutterella parvirubra YIT 11816.
